Organism: Oceanobacillus arenosus. Proteins placed by automatic annotation (unreviewed entries).

Sub-pathway: malonyl-CoA from acetyl-CoA
Step 1 of 1: biotin carboxylase (EC 6.3.4.14). Genes: accC (CWR48_08895, A0A3D8PSP4)
  N(6)-biotinyl-L-lysyl-[protein] + hydrogencarbonate + ATP = N(6)-carboxybiotinyl-L-lysyl-[protein] + ADP + phosphate + H(+) [RHEA:13501]
Step 1 of 1: acetyl-CoA carboxytransferase (EC 2.1.3.15). Genes: accD (CWR48_16915, A0A3D8PJR8), accA (CWR48_16910, A0A3D8PMF3)
  N(6)-carboxybiotinyl-L-lysyl-[protein] + acetyl-CoA = N(6)-biotinyl-L-lysyl-[protein] + malonyl-CoA [RHEA:54728]

Pathway: malonyl-CoA biosynthesis (lipid metabolism) in Oceanobacillus arenosus.
